Organism: Mus musculus (translated from human by orthology)

Regulation collected from pathway and interaction resources:
- Phosphorylation at Ser166 by [this gene product] [PhosphoSite]
- Phosphorylation at Ser321 by Mapkapk2 [PhosphoSite, REACH, RLIMS-P, Sparser; PMID 28506461, 29452637, 29471568, 29642005, 31519887, 34307691]; Map3k7 [PhosphoSite, REACH, Sparser; PMID 28842570, 29955050, 31766571, 32381104]; Ulk1 [PhosphoSite]
- Phosphorylation at Ser332 by Map3k7 [PhosphoSite]
- Phosphorylation at Ser334 by Map3k7 [PhosphoSite]; Ulk1 [PhosphoSite]
- Phosphorylation at Ser336 by Mapkapk2 [PhosphoSite, REACH; PMID 29452637, 29642005]; Ulk1 [PhosphoSite]

Target: Ripk1
Identifier: Q60855
Protein name: Receptor-interacting serine/threonine-protein kinase 1